EMBL GEMs Flavobacterium gilvum EM1308: Cell Envelope Biosynthesis
Organism: Flavobacterium gilvum EM1308
105 reactions and 35 genes.
The model file names no subsystems; reactions are grouped by the subsystem or pathway that their identifiers have in BiGG, VMH, KEGG or MetaCyc, so a group may be only a fragment of its pathway.

1. 3-oxoacyl-[acyl-carrier-protein] reductase (n-C4:0) (3OAR40), EC 1.1.1.100
   Acetoacetyl-ACP + H+ + Nicotinamide adenine dinucleotide phosphate - reduced <-> (3R)-3-Hydroxyacyl-[acyl-carrier protein] + Nicotinamide adenine dinucleotide phosphate  (cytosol)
   Genes: WP_035637184.1 or WP_035638674.1

2. 3-hydroxyacyl-[acyl-carrier-protein] dehydratase (n-C4:0) (3HAD40), EC 4.2.1.58
   (3R)-3-Hydroxyacyl-[acyl-carrier protein] -> But-2-enoyl-[acyl-carrier protein] + H2O  (cytosol)
   Genes: WP_035639455.1

3. Enoyl-[acyl-carrier-protein] reductase (NADH) (n-C4:0) (EAR40x), EC 2.3.1.-
   But-2-enoyl-[acyl-carrier protein] + H+ + Nicotinamide adenine dinucleotide - reduced -> Butyryl-ACP (n-C4:0ACP) + Nicotinamide adenine dinucleotide  (cytosol)
   Genes: WP_035634981.1 or WP_035640239.1

4. 3-oxoacyl-[acyl-carrier-protein] synthase (n-C6:0) (3OAS60), EC 2.3.1.86
   Butyryl-ACP (n-C4:0ACP) + H+ + Malonyl-[acyl-carrier protein] -> 3-Oxohexanoyl-[acyl-carrier protein] + Acyl carrier protein + CO2  (cytosol)
   Genes: WP_035638347.1 or WP_035639453.1 or WP_035639772.1

5. 3-oxoacyl-[acyl-carrier-protein] reductase (n-C6:0) (3OAR60), EC 2.3.1.86
   3-Oxohexanoyl-[acyl-carrier protein] + H+ + Nicotinamide adenine dinucleotide phosphate - reduced <-> (R)-3-Hydroxyhexanoyl-[acyl-carrier protein] + Nicotinamide adenine dinucleotide phosphate  (cytosol)
   Genes: WP_035637184.1 or WP_035638674.1

6. 3-hydroxyacyl-[acyl-carrier-protein] dehydratase (n-C6:0) (3HAD60), EC 4.2.1.59
   (R)-3-Hydroxyhexanoyl-[acyl-carrier protein] -> H2O + Trans-Hex-2-enoyl-[acyl-carrier protein]  (cytosol)
   Genes: WP_035639455.1

7. Enoyl-[acyl-carrier-protein] reductase (NADH) (n-C6:0) (EAR60x), EC 2.3.1.-
   H+ + Nicotinamide adenine dinucleotide - reduced + Trans-Hex-2-enoyl-[acyl-carrier protein] -> Hexanoyl-ACP (n-C6:0ACP) + Nicotinamide adenine dinucleotide  (cytosol)
   Genes: WP_035634981.1 or WP_035640239.1

8. 3-oxoacyl-[acyl-carrier-protein] synthase (n-C8:0) (3OAS80), EC 2.3.1.86
   H+ + Hexanoyl-ACP (n-C6:0ACP) + Malonyl-[acyl-carrier protein] -> 3-Oxooctanoyl-[acyl-carrier protein] + Acyl carrier protein + CO2  (cytosol)
   Genes: WP_035638347.1 or WP_035639453.1 or WP_035639772.1

9. 3-oxoacyl-[acyl-carrier-protein] reductase (n-C8:0) (3OAR80), EC 2.3.1.86
   3-Oxooctanoyl-[acyl-carrier protein] + H+ + Nicotinamide adenine dinucleotide phosphate - reduced <-> (R)-3-Hydroxyoctanoyl-[acyl-carrier protein] + Nicotinamide adenine dinucleotide phosphate  (cytosol)
   Genes: WP_035637184.1 or WP_035638674.1

10. 3-hydroxyacyl-[acyl-carrier-protein] dehydratase (n-C8:0) (3HAD80), EC 4.2.1.59
   (R)-3-Hydroxyoctanoyl-[acyl-carrier protein] -> H2O + Trans-Oct-2-enoyl-[acyl-carrier protein]  (cytosol)
   Genes: WP_035639455.1

11. Enoyl-[acyl-carrier-protein] reductase (NADH) (n-C8:0) (EAR80x), EC 2.3.1.-
   H+ + Nicotinamide adenine dinucleotide - reduced + Trans-Oct-2-enoyl-[acyl-carrier protein] -> Nicotinamide adenine dinucleotide + Octanoyl-ACP (n-C8:0ACP)  (cytosol)
   Genes: WP_035634981.1 or WP_035640239.1

12. 3-oxoacyl-[acyl-carrier-protein] synthase (n-C10:0) (3OAS100), EC 2.3.1.86
   H+ + Malonyl-[acyl-carrier protein] + Octanoyl-ACP (n-C8:0ACP) -> 3-Oxodecanoyl-[acyl-carrier protein] + Acyl carrier protein + CO2  (cytosol)
   Genes: WP_035638347.1 or WP_035639453.1 or WP_035639772.1

13. 3-oxoacyl-[acyl-carrier-protein] reductase (n-C10:0) (3OAR100), EC 2.3.1.86
   3-Oxodecanoyl-[acyl-carrier protein] + H+ + Nicotinamide adenine dinucleotide phosphate - reduced <-> (R)-3-Hydroxydecanoyl-[acyl-carrier protein] + Nicotinamide adenine dinucleotide phosphate  (cytosol)
   Genes: WP_035637184.1 or WP_035638674.1

14. 3-hydroxyacyl-[acyl-carrier-protein] dehydratase (n-C10:0) (3HAD100), EC 4.2.1.59
   (R)-3-Hydroxydecanoyl-[acyl-carrier protein] -> H2O + Trans-Dec-2-enoyl-[acyl-carrier protein]  (cytosol)
   Genes: WP_035639455.1

15. Enoyl-[acyl-carrier-protein] reductase (NADH) (n-C10:0) (EAR100x), EC 2.3.1.-
   H+ + Nicotinamide adenine dinucleotide - reduced + Trans-Dec-2-enoyl-[acyl-carrier protein] -> Decanoyl-ACP (n-C10:0ACP) + Nicotinamide adenine dinucleotide  (cytosol)
   Genes: WP_035634981.1 or WP_035640239.1

16. 3-oxoacyl-[acyl-carrier-protein] synthase (n-C12:0) (3OAS120), EC 2.3.1.86
   Decanoyl-ACP (n-C10:0ACP) + H+ + Malonyl-[acyl-carrier protein] -> 3-Oxododecanoyl-[acyl-carrier protein] + Acyl carrier protein + CO2  (cytosol)
   Genes: WP_035638347.1 or WP_035639453.1 or WP_035639772.1

17. 3-oxoacyl-[acyl-carrier-protein] reductase (n-C12:0) (3OAR120), EC 2.3.1.86
   3-Oxododecanoyl-[acyl-carrier protein] + H+ + Nicotinamide adenine dinucleotide phosphate - reduced <-> (R)-3-Hydroxydodecanoyl-[acyl-carrier protein] + Nicotinamide adenine dinucleotide phosphate  (cytosol)
   Genes: WP_035637184.1 or WP_035638674.1

18. 3-hydroxyacyl-[acyl-carrier-protein] dehydratase (n-C12:0) (3HAD120), EC 4.2.1.59
   (R)-3-Hydroxydodecanoyl-[acyl-carrier protein] -> H2O + Trans-Dodec-2-enoyl-[acyl-carrier protein]  (cytosol)
   Genes: WP_035639455.1

19. Enoyl-[acyl-carrier-protein] reductase (NADH) (n-C12:0) (EAR120x), EC 2.3.1.-
   H+ + Nicotinamide adenine dinucleotide - reduced + Trans-Dodec-2-enoyl-[acyl-carrier protein] -> Dodecanoyl-ACP (n-C12:0ACP) + Nicotinamide adenine dinucleotide  (cytosol)
   Genes: WP_035634981.1 or WP_035640239.1

20. 3-oxoacyl-[acyl-carrier-protein] synthase (n-C14:0) (3OAS140), EC 2.3.1.86
   Dodecanoyl-ACP (n-C12:0ACP) + H+ + Malonyl-[acyl-carrier protein] -> 3-Oxotetradecanoyl-[acyl-carrier protein] + Acyl carrier protein + CO2  (cytosol)
   Genes: WP_035638347.1 or WP_035639453.1 or WP_035639772.1

21. 3-oxoacyl-[acyl-carrier-protein] reductase (n-C14:0) (3OAR140), EC 2.3.1.86
   3-Oxotetradecanoyl-[acyl-carrier protein] + H+ + Nicotinamide adenine dinucleotide phosphate - reduced <-> (R)-3-Hydroxytetradecanoyl-[acyl-carrier protein] + Nicotinamide adenine dinucleotide phosphate  (cytosol)
   Genes: WP_035637184.1 or WP_035638674.1

22. 3-hydroxyacyl-[acyl-carrier-protein] dehydratase (n-C14:0) (3HAD140), EC 4.2.1.59
   (R)-3-Hydroxytetradecanoyl-[acyl-carrier protein] -> H2O + Trans-Tetradec-2-enoyl-[acyl-carrier protein]  (cytosol)
   Genes: WP_035639455.1

23. Enoyl-[acyl-carrier-protein] reductase (NADH) (n-C14:0) (EAR140x), EC 2.3.1.-
   H+ + Nicotinamide adenine dinucleotide - reduced + Trans-Tetradec-2-enoyl-[acyl-carrier protein] -> Myristoyl-ACP (n-C14:0ACP) + Nicotinamide adenine dinucleotide  (cytosol)
   Genes: WP_035634981.1 or WP_035640239.1

24. 3-oxoacyl-[acyl-carrier-protein] synthase (n-C16:0) (3OAS160), EC 2.3.1.86
   H+ + Malonyl-[acyl-carrier protein] + Myristoyl-ACP (n-C14:0ACP) -> 3-Oxohexadecanoyl-[acyl-carrier protein] + Acyl carrier protein + CO2  (cytosol)
   Genes: WP_035638347.1 or WP_035639453.1 or WP_035639772.1

25. 3-oxoacyl-[acyl-carrier-protein] reductase (n-C16:0) (3OAR160), EC 2.3.1.86
   3-Oxohexadecanoyl-[acyl-carrier protein] + H+ + Nicotinamide adenine dinucleotide phosphate - reduced <-> R-3-hydroxypalmitoyl-[acyl-carrier protein] + Nicotinamide adenine dinucleotide phosphate  (cytosol)
   Genes: WP_035637184.1 or WP_035638674.1

26. 3-hydroxyacyl-[acyl-carrier-protein] dehydratase (n-C16:0) (3HAD160), EC 4.2.1.59
   R-3-hydroxypalmitoyl-[acyl-carrier protein] -> H2O + Trans-Hexadec-2-enoyl-[acyl-carrier protein]  (cytosol)
   Genes: WP_035639455.1

27. Enoyl-[acyl-carrier-protein] reductase (NADH) (n-C16:0) (EAR160x), EC 1.3.1.9
   H+ + Nicotinamide adenine dinucleotide - reduced + Trans-Hexadec-2-enoyl-[acyl-carrier protein] -> Nicotinamide adenine dinucleotide + Palmitoyl-ACP (n-C16:0ACP)  (cytosol)
   Genes: WP_035634981.1 or WP_035640239.1

28. 3-oxoacyl-[acyl-carrier-protein] synthase (n-C18:0) (3OAS180), EC 2.3.1.41
   H+ + Malonyl-[acyl-carrier protein] + Palmitoyl-ACP (n-C16:0ACP) -> 3-Oxooctadecanoyl-[acyl-carrier protein] + Acyl carrier protein + CO2  (cytosol)
   Genes: WP_035638347.1 or WP_035639453.1 or WP_035639772.1

29. 3-oxoacyl-[acyl-carrier-protein] reductase (n-C18:0) (3OAR180), EC 1.1.1.100
   3-Oxooctadecanoyl-[acyl-carrier protein] + H+ + Nicotinamide adenine dinucleotide phosphate - reduced <-> (R)-3-Hydroxyoctadecanoyl-[acyl-carrier protein] + Nicotinamide adenine dinucleotide phosphate  (cytosol)
   Genes: WP_035637184.1 or WP_035638674.1

30. 3-hydroxyacyl-[acyl-carrier-protein] dehydratase (n-C18:0) (3HAD180), EC 4.2.1.61
   (R)-3-Hydroxyoctadecanoyl-[acyl-carrier protein] -> H2O + Trans-octadec-2-enoyl-[acyl-carrier protein]  (cytosol)
   Genes: WP_035639455.1

31. Enoyl-[acyl-carrier-protein] reductase (NADH) (n-C18:0) (EAR180x), EC 1.3.1.9
   H+ + Nicotinamide adenine dinucleotide - reduced + Trans-octadec-2-enoyl-[acyl-carrier protein] -> Nicotinamide adenine dinucleotide + Octadecanoyl-ACP (n-C18:0ACP)  (cytosol)
   Genes: WP_035634981.1 or WP_035640239.1

32. Enoyl-[acyl-carrier-protein] reductase (NADPH) (n-C18:0) (EAR180y), EC 1.3.1.10
   H+ + Nicotinamide adenine dinucleotide phosphate - reduced + Trans-octadec-2-enoyl-[acyl-carrier protein] -> Nicotinamide adenine dinucleotide phosphate + Octadecanoyl-ACP (n-C18:0ACP)  (cytosol)
   Genes: WP_035634981.1

33. Acyl-[acyl-carrier-protein] synthetase  (n-C10:0) (AACPS8), EC 6.2.1.20
   Acyl carrier protein + ATP + Decanoate (n-C10:0) -> AMP + Decanoyl-ACP (n-C10:0ACP) + Diphosphate  (cytosol)

34. Fatty-acyl-ACP hydrolase (FA100ACPHi), EC 3.1.2.21
   Decanoyl-ACP (n-C10:0ACP) + H2O -> Acyl carrier protein + Decanoate (n-C10:0) + H+  (cytosol)
   Genes: WP_035641499.1

35. Acyl-[acyl-carrier-protein] synthetase  (n-C8:0) (AACPS9), EC 6.2.1.
   Acyl carrier protein + ATP + Octanoate (n-C8:0) -> AMP + Octanoyl-ACP (n-C8:0ACP) + Diphosphate  (cytosol)

36. Fatty-acyl-ACP hydrolase (FA80ACPHi), EC 3.1.2.21
   H2O + Octanoyl-ACP (n-C8:0ACP) -> Acyl carrier protein + H+ + Octanoate (n-C8:0)  (cytosol)
   Genes: WP_035641499.1

37. Fatty-acyl-ACP hydrolase (FA160ACPHi), EC 3.1.2.14
   H2O + Palmitoyl-ACP (n-C16:0ACP) -> Acyl carrier protein + H+ + Hexadecanoate (n-C16:0)  (cytosol)
   Genes: WP_035641499.1

38. Enoyl-[acyl-carrier-protein] reductase (NADPH) (n-C16:0) (EAR160y), EC 1.3.1.10
   H+ + Nicotinamide adenine dinucleotide phosphate - reduced + Trans-Hexadec-2-enoyl-[acyl-carrier protein] -> Nicotinamide adenine dinucleotide phosphate + Palmitoyl-ACP (n-C16:0ACP)  (cytosol)
   Genes: WP_035634981.1

39. Fatty-acyl-ACP hydrolase (FA140ACPHi), EC 3.1.2.14
   H2O + Myristoyl-ACP (n-C14:0ACP) -> Acyl carrier protein + H+ + Tetradecanoate (n-C14:0)  (cytosol)
   Genes: WP_035641499.1

40. Enoyl-[acyl-carrier-protein] reductase (NADPH) (n-C14:0) (EAR140y), EC 2.3.1.86
   H+ + Nicotinamide adenine dinucleotide phosphate - reduced + Trans-Tetradec-2-enoyl-[acyl-carrier protein] -> Myristoyl-ACP (n-C14:0ACP) + Nicotinamide adenine dinucleotide phosphate  (cytosol)
   Genes: WP_035634981.1

41. Fatty-acyl-ACP hydrolase (FA120ACPHi), EC 3.1.2.21
   Dodecanoyl-ACP (n-C12:0ACP) + H2O -> Acyl carrier protein + Dodecanoate (n-C12:0) + H+  (cytosol)
   Genes: WP_035641499.1

42. Enoyl-[acyl-carrier-protein] reductase (NADPH) (n-C12:0) (EAR120y), EC 2.3.1.86
   H+ + Nicotinamide adenine dinucleotide phosphate - reduced + Trans-Dodec-2-enoyl-[acyl-carrier protein] -> Dodecanoyl-ACP (n-C12:0ACP) + Nicotinamide adenine dinucleotide phosphate  (cytosol)
   Genes: WP_035634981.1

43. Enoyl-[acyl-carrier-protein] reductase (NADPH) (n-C10:0) (EAR100y), EC 2.3.1.86
   H+ + Nicotinamide adenine dinucleotide phosphate - reduced + Trans-Dec-2-enoyl-[acyl-carrier protein] -> Decanoyl-ACP (n-C10:0ACP) + Nicotinamide adenine dinucleotide phosphate  (cytosol)
   Genes: WP_035634981.1

44. Trans-2-decenoyl-ACP isomerase (T2DECAI)
   Trans-Dec-2-enoyl-[acyl-carrier protein] <-> Cis-dec-3-enoyl-[acyl-carrier protein] (n-C10:1)  (cytosol)
   Genes: WP_035639455.1

45. 3-oxoacyl-[acyl-carrier-protein] synthase (n-C12:1) (3OAS121), EC 2.3.1.41
   Cis-dec-3-enoyl-[acyl-carrier protein] (n-C10:1) + H+ + Malonyl-[acyl-carrier protein] -> 3-oxo-cis-dodec-5-enoyl-[acyl-carrier protein] + Acyl carrier protein + CO2  (cytosol)
   Genes: WP_035638347.1 or WP_035639453.1 or WP_035639772.1

46. 3-oxoacyl-[acyl-carrier-protein] reductase (n-C12:1) (3OAR121), EC 1.1.1.100
   3-oxo-cis-dodec-5-enoyl-[acyl-carrier protein] + H+ + Nicotinamide adenine dinucleotide phosphate - reduced -> (R)-3-hydroxy-cis-dodec-5-enoyl-[acyl-carrier protein] + Nicotinamide adenine dinucleotide phosphate  (cytosol)
   Genes: WP_035637184.1 or WP_035638674.1

47. 3-hydroxyacyl-[acyl-carrier-protein] dehydratase (n-C12:1) (3HAD121), EC 4.2.1.61
   (R)-3-hydroxy-cis-dodec-5-enoyl-[acyl-carrier protein] -> H2O + Trans-3-cis-5-dodecenoyl-[acyl-carrier protein]  (cytosol)
   Genes: WP_035639455.1

48. Enoyl-[acyl-carrier-protein] reductase (NADH) (n-C12:1) (EAR121x), EC 1.3.1.9
   H+ + Nicotinamide adenine dinucleotide - reduced + Trans-3-cis-5-dodecenoyl-[acyl-carrier protein] -> Cis-dodec-5-enoyl-[acyl-carrier protein] (n-C12:1) + Nicotinamide adenine dinucleotide  (cytosol)
   Genes: WP_035634981.1 or WP_035640239.1

49. 3-oxoacyl-[acyl-carrier-protein] synthase (n-C14:1) (3OAS141), EC 2.3.1.41
   Cis-dodec-5-enoyl-[acyl-carrier protein] (n-C12:1) + H+ + Malonyl-[acyl-carrier protein] -> 3-oxo-cis-myristol-7-eoyl-[acyl-carrier protein] + Acyl carrier protein + CO2  (cytosol)
   Genes: WP_035638347.1 or WP_035639453.1 or WP_035639772.1

50. 3-oxoacyl-[acyl-carrier-protein] reductase (n-C14:1) (3OAR141), EC 1.1.1.100
   3-oxo-cis-myristol-7-eoyl-[acyl-carrier protein] + H+ + Nicotinamide adenine dinucleotide phosphate - reduced -> (R)-3-hydroxy-cis-myristol-7-eoyl-[acyl-carrier protein] + Nicotinamide adenine dinucleotide phosphate  (cytosol)
   Genes: WP_035637184.1 or WP_035638674.1

51. 3-hydroxyacyl-[acyl-carrier-protein] dehydratase (n-C14:1) (3HAD141), EC 4.2.1.61
   (R)-3-hydroxy-cis-myristol-7-eoyl-[acyl-carrier protein] -> H2O + Trans-3-cis-7-myristoleoyl-[acyl-carrier protein]  (cytosol)
   Genes: WP_035639455.1

52. Enoyl-[acyl-carrier-protein] reductase (NADH) (n-C14:1) (EAR141x), EC 1.3.1.9
   H+ + Nicotinamide adenine dinucleotide - reduced + Trans-3-cis-7-myristoleoyl-[acyl-carrier protein] -> Nicotinamide adenine dinucleotide + Cis-tetradec-7-enoyl-[acyl-carrier protein] (n-C14:1)  (cytosol)
   Genes: WP_035634981.1 or WP_035640239.1

53. 3-oxoacyl-[acyl-carrier-protein] synthase (n-C16:1) (3OAS161), EC 2.3.1.41
   H+ + Malonyl-[acyl-carrier protein] + Cis-tetradec-7-enoyl-[acyl-carrier protein] (n-C14:1) -> 3-oxo-cis-palm-9-eoyl-[acyl-carrier protein] + Acyl carrier protein + CO2  (cytosol)
   Genes: WP_035638347.1 or WP_035639453.1 or WP_035639772.1

54. 3-oxoacyl-[acyl-carrier-protein] reductase (n-C16:1) (3OAR161), EC 1.1.1.100
   3-oxo-cis-palm-9-eoyl-[acyl-carrier protein] + H+ + Nicotinamide adenine dinucleotide phosphate - reduced -> (R)-3-hydroxy-cis-palm-9-eoyl-[acyl-carrier protein] + Nicotinamide adenine dinucleotide phosphate  (cytosol)
   Genes: WP_035637184.1 or WP_035638674.1

55. 3-hydroxyacyl-[acyl-carrier-protein] dehydratase (n-C16:1) (3HAD161), EC 4.2.1.61
   (R)-3-hydroxy-cis-palm-9-eoyl-[acyl-carrier protein] -> H2O + Trans-3-cis-9-palmitoleoyl-[acyl-carrier protein]  (cytosol)
   Genes: WP_035639455.1

56. Enoyl-[acyl-carrier-protein] reductase (NADH) (n-C16:1) (EAR161x), EC 1.3.1.9
   H+ + Nicotinamide adenine dinucleotide - reduced + Trans-3-cis-9-palmitoleoyl-[acyl-carrier protein] -> Cis-hexadec-9-enoyl-[acyl-carrier protein] (n-C16:1) + Nicotinamide adenine dinucleotide  (cytosol)
   Genes: WP_035634981.1 or WP_035640239.1

57. 3-oxoacyl-[acyl-carrier-protein] synthase (n-C18:1) (3OAS181), EC 2.3.1.179
   H+ + Cis-hexadec-9-enoyl-[acyl-carrier protein] (n-C16:1) + Malonyl-[acyl-carrier protein] -> 3-oxo-cis-vacc-11-enoyl-[acyl-carrier protein] + Acyl carrier protein + CO2  (cytosol)
   Genes: WP_035638347.1 or WP_035639772.1

58. 3-oxoacyl-[acyl-carrier-protein] reductase (n-C18:1) (3OAR181), EC 1.1.1.100
   3-oxo-cis-vacc-11-enoyl-[acyl-carrier protein] + H+ + Nicotinamide adenine dinucleotide phosphate - reduced -> (R)-3-hydroxy-cis-vacc-11-enoyl-[acyl-carrier protein] + Nicotinamide adenine dinucleotide phosphate  (cytosol)
   Genes: WP_035637184.1 or WP_035638674.1

59. 3-hydroxyacyl-[acyl-carrier-protein] dehydratase (n-C18:1) (3HAD181), EC 4.2.1.61
   (R)-3-hydroxy-cis-vacc-11-enoyl-[acyl-carrier protein] -> H2O + Trans-3-cis-11-vacceoyl-[acyl-carrier protein]  (cytosol)
   Genes: WP_035639455.1

60. Enoyl-[acyl-carrier-protein] reductase (NADH) (n-C18:1) (EAR181x), EC 1.3.1.9
   H+ + Nicotinamide adenine dinucleotide - reduced + Trans-3-cis-11-vacceoyl-[acyl-carrier protein] -> Nicotinamide adenine dinucleotide + Cis-octadec-11-enoyl-[acyl-carrier protein] (n-C18:1)  (cytosol)
   Genes: WP_035634981.1 or WP_035640239.1

61. Enoyl-[acyl-carrier-protein] reductase (NADPH) (n-C18:1) (EAR181y), EC 1.3.1.10
   H+ + Nicotinamide adenine dinucleotide phosphate - reduced + Trans-3-cis-11-vacceoyl-[acyl-carrier protein] -> Nicotinamide adenine dinucleotide phosphate + Cis-octadec-11-enoyl-[acyl-carrier protein] (n-C18:1)  (cytosol)
   Genes: WP_035634981.1

62. Fatty-acyl-ACP hydrolase (FA161ACPHi), EC 3.1.2.14
   H2O + Cis-hexadec-9-enoyl-[acyl-carrier protein] (n-C16:1) -> Acyl carrier protein + H+ + Hexadecenoate (n-C16:1)  (cytosol)
   Genes: WP_035641499.1

63. Enoyl-[acyl-carrier-protein] reductase (NADPH) (n-C16:1) (EAR161y), EC 1.3.1.10
   H+ + Nicotinamide adenine dinucleotide phosphate - reduced + Trans-3-cis-9-palmitoleoyl-[acyl-carrier protein] -> Cis-hexadec-9-enoyl-[acyl-carrier protein] (n-C16:1) + Nicotinamide adenine dinucleotide phosphate  (cytosol)
   Genes: WP_035634981.1

64. Fatty-acyl-ACP hydrolase (FA141ACPHi), EC 3.1.2.14
   H2O + Cis-tetradec-7-enoyl-[acyl-carrier protein] (n-C14:1) -> Acyl carrier protein + H+ + Tetradecenoate (n-C14:1)  (cytosol)
   Genes: WP_035641499.1

65. Enoyl-[acyl-carrier-protein] reductase (NADPH) (n-C14:1) (EAR141y), EC 1.3.1.10
   H+ + Nicotinamide adenine dinucleotide phosphate - reduced + Trans-3-cis-7-myristoleoyl-[acyl-carrier protein] -> Nicotinamide adenine dinucleotide phosphate + Cis-tetradec-7-enoyl-[acyl-carrier protein] (n-C14:1)  (cytosol)
   Genes: WP_035634981.1

66. Enoyl-[acyl-carrier-protein] reductase (NADPH) (n-C12:1) (EAR121y), EC 1.3.1.10
   H+ + Nicotinamide adenine dinucleotide phosphate - reduced + Trans-3-cis-5-dodecenoyl-[acyl-carrier protein] -> Cis-dodec-5-enoyl-[acyl-carrier protein] (n-C12:1) + Nicotinamide adenine dinucleotide phosphate  (cytosol)
   Genes: WP_035634981.1

67. Enoyl-[acyl-carrier-protein] reductase (NADPH) (n-C8:0) (EAR80y), EC 2.3.1.86
   H+ + Nicotinamide adenine dinucleotide phosphate - reduced + Trans-Oct-2-enoyl-[acyl-carrier protein] -> Nicotinamide adenine dinucleotide phosphate + Octanoyl-ACP (n-C8:0ACP)  (cytosol)
   Genes: WP_035634981.1

68. Enoyl-[acyl-carrier-protein] reductase (NADPH) (n-C6:0) (EAR60y), EC 2.3.1.86
   H+ + Nicotinamide adenine dinucleotide phosphate - reduced + Trans-Hex-2-enoyl-[acyl-carrier protein] -> Hexanoyl-ACP (n-C6:0ACP) + Nicotinamide adenine dinucleotide phosphate  (cytosol)
   Genes: WP_035634981.1

69. Enoyl-[acyl-carrier-protein] reductase (NADPH) (n-C4:0) (EAR40y), EC 2.3.1.86
   But-2-enoyl-[acyl-carrier protein] + H+ + Nicotinamide adenine dinucleotide phosphate - reduced -> Butyryl-ACP (n-C4:0ACP) + Nicotinamide adenine dinucleotide phosphate  (cytosol)
   Genes: WP_035634981.1

70. D-alanine-D-alanine ligase (reversible) (ALAALAr), EC 6.3.2.4
   2 D-Alanine + ATP <-> ADP + D-Alanyl-D-alanine + H+ + Phosphate  (cytosol)
   Genes: WP_035635306.1

71. UDP-N-acetylmuramoyl-L-alanyl-D-glutamyl-meso-2,6-diaminopimeloyl-D-alanyl-D-alanine synthetase (UGMDDS), EC 6.3.2.10
   D-Alanyl-D-alanine + ATP + UDP-N-acetylmuramoyl-L-alanyl-D-gamma-glutamyl-meso-2,6-diaminopimelate -> ADP + H+ + Phosphate + UDP-N-acetylmuramoyl-L-alanyl-D-glutamyl-meso-2,6-diaminopimeloyl-D-alanyl-D-alanine  (cytosol)
   Genes: WP_035639621.1

72. Phospho-N-acetylmuramoyl-pentapeptide-transferase (meso-2,6-diaminopimelate) (PAPPT3), EC 2.7.8.13
   Undecaprenyl phosphate + UDP-N-acetylmuramoyl-L-alanyl-D-glutamyl-meso-2,6-diaminopimeloyl-D-alanyl-D-alanine -> Undecaprenyl-diphospho-N-acetylmuramoyl-L-alanyl-D-glutamyl-meso-2,6-diaminopimeloyl-D-alanyl-D-alanine + UMP  (cytosol)
   Genes: WP_035636765.1

73. UDP-N-acetylglucosamine-N-acetylmuramyl-(pentapeptide)pyrophosphoryl-undecaprenol N-acetylglucosamine transferase (UAGPT3), EC 2.4.1.227
   UDP-N-acetyl-D-glucosamine + Undecaprenyl-diphospho-N-acetylmuramoyl-L-alanyl-D-glutamyl-meso-2,6-diaminopimeloyl-D-alanyl-D-alanine -> H+ + Undecaprenyl-diphospho-N-acetylmuramoyl-(N-acetylglucosamine)-L-ala-D-glu-meso-2,6-diaminopimeloyl-D-ala-D-ala + UDP  (cytosol)
   Genes: WP_035636773.1

74. Fatty-acid-CoA thioesterase (tetradecanoate) (FACOAE140), EC 3.1.2.2
   H2O + Tetradecanoyl-CoA (n-C14:0CoA) -> Coenzyme A + H+ + Tetradecanoate (n-C14:0)  (cytosol)
   Genes: WP_035635493.1

75. Fatty-acid-CoA thioesterase (hexadecanoate) (FACOAE160), EC 3.1.2.22
   H2O + Palmitoyl-CoA (n-C16:0CoA) -> Coenzyme A + H+ + Hexadecanoate (n-C16:0)  (cytosol)
   Genes: WP_035635493.1

76. Fatty-acid-CoA ligase (dodecanoate transport via vectoral Co-A coupling) (FACOAL120t2pp)
   ATP [cytosol] + Coenzyme A [cytosol] + Dodecanoate (n-C12:0) [periplasm] + H+ [periplasm] -> AMP [cytosol] + Dodecanoyl-CoA (n-C12:0CoA) [cytosol] + H+ [cytosol] + Diphosphate [cytosol]

77. Fatty-acid-CoA ligase (tetradecenoate transport via vectoral Co-A coupling) (FACOAL141t2pp)
   ATP [cytosol] + Coenzyme A [cytosol] + H+ [periplasm] + Tetradecenoate (n-C14:1) [periplasm] -> AMP [cytosol] + H+ [cytosol] + Diphosphate [cytosol] + Tetradecenoyl-CoA (n-C14:1CoA) [cytosol]

78. Fatty-acid-CoA ligase (hexadecenoate transport via vectoral Co-A coupling) (FACOAL161t2pp)
   ATP [cytosol] + Coenzyme A [cytosol] + H+ [periplasm] + Hexadecenoate (n-C16:1) [periplasm] -> AMP [cytosol] + H+ [cytosol] + Hexadecenoyl-CoA (n-C16:1CoA) [cytosol] + Diphosphate [cytosol]

79. Fatty-acid-CoA thioesterase (hexadecenoate) (FACOAE161)
   H2O + Hexadecenoyl-CoA (n-C16:1CoA) -> Coenzyme A + H+ + Hexadecenoate (n-C16:1)  (cytosol)
   Genes: WP_035635493.1

80. Fatty-acid-CoA ligase (octadecanoate transport via vectoral Co-A coupling) (FACOAL180t2pp)
   ATP [cytosol] + Coenzyme A [cytosol] + H+ [periplasm] + Octadecanoate (n-C18:0) [periplasm] -> AMP [cytosol] + H+ [cytosol] + Diphosphate [cytosol] + Stearoyl-CoA (n-C18:0CoA) [cytosol]

81. Fatty-acid-CoA ligase (octadecenoate transport via vectoral Co-A coupling) (FACOAL181t2pp)
   ATP [cytosol] + Coenzyme A [cytosol] + H+ [periplasm] + Octadecenoate (n-C18:1) [periplasm] -> AMP [cytosol] + H+ [cytosol] + Octadecenoyl-CoA (n-C18:1CoA) [cytosol] + Diphosphate [cytosol]

82. Glucosamine-1-phosphate N-acetyltransferase (G1PACT), EC 2.3.1.157
   Acetyl-CoA + D-Glucosamine 1-phosphate -> N-Acetyl-D-glucosamine 1-phosphate + Coenzyme A + H+  (cytosol)
   Genes: WP_035636075.1

83. UDP-N-acetylglucosamine diphosphorylase (UAGDP), EC 2.7.7.23
   N-Acetyl-D-glucosamine 1-phosphate + H+ + UTP -> Diphosphate + UDP-N-acetyl-D-glucosamine  (cytosol)
   Genes: WP_035636075.1

84. UDP-N-acetylglucosamine 1-carboxyvinyltransferase (UAGCVT), EC 2.5.1.7
   Phosphoenolpyruvate + UDP-N-acetyl-D-glucosamine -> Phosphate + UDP-N-acetyl-3-O-(1-carboxyvinyl)-D-glucosamine  (cytosol)
   Genes: WP_035641217.1

85. UDP-N-acetylenolpyruvoylglucosamine reductase (UAPGR), EC 1.3.1.98
   H+ + Nicotinamide adenine dinucleotide phosphate - reduced + UDP-N-acetyl-3-O-(1-carboxyvinyl)-D-glucosamine -> Nicotinamide adenine dinucleotide phosphate + UDP-N-acetylmuramate  (cytosol)
   Genes: WP_035640930.1

86. UDP-N-acetylmuramoyl-L-alanine synthetase (UAMAS), EC 6.3.2.8
   L-Alanine + ATP + UDP-N-acetylmuramate -> ADP + H+ + Phosphate + UDP-N-acetylmuramoyl-L-alanine  (cytosol)
   Genes: WP_035636776.1 or WP_035637252.1

87. UDP-N-acetylmuramoyl-L-alanyl-D-glutamate synthetase (UAMAGS), EC 6.3.2.9
   ATP + D-Glutamate + UDP-N-acetylmuramoyl-L-alanine -> ADP + H+ + Phosphate + UDP-N-acetylmuramoyl-L-alanyl-D-glutamate  (cytosol)
   Genes: WP_035636768.1

88. UDP-N-acetylmuramoyl-L-alanyl-D-glutamyl-meso-2,6-diaminopimelate synthetase (UAAGDS), EC 6.3.2.13
   Meso-2,6-Diaminoheptanedioate + ATP + UDP-N-acetylmuramoyl-L-alanyl-D-glutamate -> ADP + H+ + Phosphate + UDP-N-acetylmuramoyl-L-alanyl-D-gamma-glutamyl-meso-2,6-diaminopimelate  (cytosol)
   Genes: WP_035636761.1

89. Alpha-D-glucose cytidylyltransferase (G1PCTYT), EC 2.7.7.33
   CTP + D-Glucose 1-phosphate + H+ <-> Diphosphate + CDP-glucose  (cytosol)

90. CDP glucose 4 6 dehydratase (CDPGLC46DH), EC 4.2.1.45
   CDP-glucose -> H2O + CDP-4-dehydro-6-deoxy-D-glucose  (cytosol)

91. CDP 4 dehydro 6 deoxyglucose reductase (CDP4D6DGLCRx)
   H+ + Nicotinamide adenine dinucleotide - reduced + CDP-4-dehydro-6-deoxy-D-glucose -> H2O + Nicotinamide adenine dinucleotide + CDP-4-dehydro-3-6-dideoxy-D-glucose  (cytosol)

92. CDP abequose synthase (CDPABEQS)
   H+ + Nicotinamide adenine dinucleotide - reduced + CDP-4-dehydro-3-6-dideoxy-D-glucose -> Nicotinamide adenine dinucleotide + CDP-abequose  (cytosol)

93. Glucose-1-phosphate thymidylyltransferase (G1PTT), EC 2.7.7.24
   DTTP + D-Glucose 1-phosphate + H+ -> DTDPglucose + Diphosphate  (cytosol)
   Genes: WP_035637413.1 or WP_035637420.1

94. DTDPglucose 4,6-dehydratase (TDPGDH), EC 4.2.1.46
   DTDPglucose -> DTDP-4-dehydro-6-deoxy-D-glucose + H2O  (cytosol)
   Genes: WP_035636412.1 or WP_035637370.1 or WP_083273904.1

95. DTDP-4-dehydrorhamnose 3,5-epimerase (TDPDRE), EC 5.1.3.13
   DTDP-4-dehydro-6-deoxy-D-glucose -> DTDP-4-dehydro-6-deoxy-L-mannose  (cytosol)
   Genes: WP_035637407.1

96. DTDP-4-dehydrorhamnose reductase (TDPDRR), EC 1.1.1.133
   DTDP-4-dehydro-6-deoxy-L-mannose + H+ + Nicotinamide adenine dinucleotide phosphate - reduced -> DTDP-L-rhamnose + Nicotinamide adenine dinucleotide phosphate  (cytosol)
   Genes: WP_035637409.1

97. UTP-glucose-1-phosphate uridylyltransferase (irreversible) (GALUi), EC 2.7.7.9
   D-Glucose 1-phosphate + H+ + UTP -> Diphosphate + UDPglucose  (cytosol)
   Genes: WP_035636075.1

98. UDPglucose 6-dehydrogenase (UDPGD), EC 1.1.1.22
   H2O + 2 Nicotinamide adenine dinucleotide + UDPglucose -> 3 H+ + 2 Nicotinamide adenine dinucleotide - reduced + UDP-D-glucuronate  (cytosol)
   Genes: WP_035637365.1

99. Glutamine-fructose-6-phosphate transaminase (GF6PTA), EC 2.6.1.16
   D-Fructose 6-phosphate + L-Glutamine -> D-Glucosamine 6-phosphate + L-Glutamate  (cytosol)
   Genes: WP_035633527.1

100. Glutamate racemase (GLUR), EC 5.1.1.3
   D-Glutamate <-> L-Glutamate  (cytosol)
   Genes: WP_035637493.1

101. O-antigen Acetyl-Transferase (OACT)
   Acetyl-CoA + Undecaprenyl diphosphate galactose-rhamnose-mannose-abequose -> Coenzyme A + Undecaprenyl diphosphate galactose-rhamnose-mannose-abequose-acetyl  (cytosol)

102. Undecaprenyl-diphosphatase (UDCPDP)
   H2O + Undecaprenyl diphosphate -> H+ + Phosphate + Undecaprenyl phosphate  (cytosol)
   Genes: WP_035634225.1

103. Undecaprenyl-diphosphatase (periplasm) (UDCPDPex)
   H2O + Undecaprenyl diphosphate -> H+ + Phosphate + Undecaprenyl phosphate  (extracellular space)
   Genes: WP_035634225.1

104. GDP-mannose phyrophosphatase (GDPMNP), EC 3.6.1.21
   GDP-D-mannose + H2O -> GMP + 2 H+ + D-Mannose 1-phosphate  (cytosol)
   Genes: WP_035637967.1

105. Mannose-1-phosphate guanylyltransferase (GDP) (MAN1PT2), EC 2.7.7.22
   GDP + H+ + D-Mannose 1-phosphate -> GDP-D-mannose + Phosphate  (cytosol)
   Genes: WP_035637190.1 or WP_035637772.1